Lipopolysaccharide biosynthesis in Hallella mizrahii

Class: Bacterial outer membrane biogenesis. Proteins placed by automatic annotation (unreviewed entries).

Member: 3-deoxy-8-phosphooctulonate synthase (EC 2.5.1.55). Genes: kdsA (FYJ73_05785, A0A7K0KFI5)
  D-arabinose 5-phosphate + phosphoenolpyruvate + H2O = 3-deoxy-alpha-D-manno-2-octulosonate-8-phosphate + phosphate [RHEA:14053]
